# ITGB6
Organism: Pan troglodytes

Ligands in cell-cell communication lists:
DSPP: listed by ConnectomeDB2025; inferred from the human pair; PMID 27430624
FBN1: listed by ConnectomeDB2025; inferred from the human pair; PMID 17158881
FN1: listed by ConnectomeDB2025; inferred from the human pair; PMID 1532572
SPP1: listed by ConnectomeDB2025; inferred from the human pair; PMID 16005200
TGFB1: listed by ConnectomeDB2025; inferred from the human pair; PMID 10025398, 25383667, 28117447
TGFB3: listed by ConnectomeDB2025; inferred from the human pair; PMID 11821050, 25383667
TNC: listed by ConnectomeDB2025; inferred from the human pair; PMID 23958855
VTN: listed by ConnectomeDB2025; inferred from the human pair; PMID 33526813